Lysine biosynthesis in Thalassiosira pseudonana CCMP1335
Subsystem of Path2Models BMID000000140726, a genome-scale metabolic model of Thalassiosira pseudonana CCMP1335. It holds 11 reactions and 8 genes.
The model assigns no subsystems; reactions are grouped by the KEGG pathway of their KEGG reaction, so a group may be only a fragment of its pathway. Arrows are two-way because the pipeline did not curate directions.

1. ATP:L-aspartate 4-phosphotransferase (MNXR861_i), EC 2.7.2.4
   ATP + L-aspartate(1-) <=> 4-phosphonato-L-aspartic acid(2-) + ADP  (intracellular)
   Genes: THAPSDRAFT_269371 or THAPS_29008
   KEGG R00480

2. L-homoserine:NADP+ oxidoreductase (MNXR3045_i), EC 1.1.1.3
   H(+) + L-aspartate 4-semialdehyde + NADPH <=> L-homoserine zwitterion + NADP(+)  (intracellular)
   Genes: THAPS_29008
   KEGG R01775

3. L-Homoserine:NAD+ oxidoreductase (MNXR3044_i), EC 1.1.1.3
   H(+) + NADH(2-) + L-aspartate 4-semialdehyde <=> L-homoserine zwitterion + NAD(+)  (intracellular)
   Genes: THAPS_29008
   KEGG R01773

4. 2,3,4,5-Tetrahydrodipicolinate:NAD+ oxidoreductase (MNXR15595_i), EC 1.3.1.26
   H(+) + NADH(2-) + (S)-2,3-dihydrodipicolinate <=> (S)-2,3,4,5-tetrahydrodipicolinate(2-) + NAD(+)  (intracellular)
   Genes: THAPSDRAFT_28544
   KEGG R04198

5. N6-(L-1,3-Dicarboxypropyl)-L-lysine:NAD+ oxidoreductase (L-lysine-forming) (MNXR4761_i), EC 1.5.1.7
   H2O + L-saccharopine + NAD(+) <=> H(+) + NADH(2-) + 2-oxoglutarate + L-lysinium(1+)  (intracellular)
   Genes: THAPSDRAFT_261124
   KEGG R00715

6. LL-2,6-diaminoheptanedioate:2-oxoglutarate aminotransferase (MNXR33992_i), EC 2.6.1.83
   H(+) + H2O + (S)-2,3,4,5-tetrahydrodipicolinate(2-) + L-glutamate <=> 2-oxoglutarate + (2S,6S)-2,6-diaminopimelic acid dizwitterion  (intracellular)
   Genes: THAPSDRAFT_31394
   KEGG R07613

7. LL-2,6-Diaminoheptanedioate 2-epimerase (MNXR1432_i), EC 5.1.1.7
   (2S,6S)-2,6-diaminopimelic acid dizwitterion <=> meso-2,6-diaminopimelic acid dizwitterion  (intracellular)
   Genes: THAPSDRAFT_36614
   KEGG R02735

8. meso-2,6-diaminoheptanedioate carboxy-lyase (L-lysine-forming) (MNXR1430_i), EC 4.1.1.20
   H(+) + meso-2,6-diaminopimelic acid dizwitterion <=> CO(2) + L-lysinium(1+)  (intracellular)
   Genes: THAPSDRAFT_20613
   KEGG R00451

9. L-2-aminoadipate:2-oxoglutarate aminotransferase (MNXR30562_i), EC 2.6.1.39
   2-oxoglutarate + L-2-aminoadipate <=> 2-oxoadipate(2-) + L-glutamate  (intracellular)
   Genes: THAPSDRAFT_34647
   KEGG R01939

10. N6-(L-1,3-Dicarboxypropyl)-L-lysine:NADP+ oxidoreductase (MNXR32358_i), EC 1.5.1.10, 1.5.1.9
   H2O + L-saccharopine + NADP(+) <=> H(+) + allysine zwitterion + NADPH + L-glutamate  (intracellular)
   Genes: THAPSDRAFT_261124
   KEGG R02315

11. 2,3,4,5-Tetrahydrodipicolinate:NADP+ oxidoreductase (MNXR1556_i), EC 1.3.1.26
   H(+) + NADPH + (S)-2,3-dihydrodipicolinate <=> (S)-2,3,4,5-tetrahydrodipicolinate(2-) + NADP(+)  (intracellular)
   Genes: THAPSDRAFT_28544
   KEGG R04199

Genes: THAPSDRAFT_269371, THAPS_29008, THAPSDRAFT_31394, THAPSDRAFT_28544, THAPSDRAFT_36614, THAPSDRAFT_20613, THAPSDRAFT_34647, THAPSDRAFT_261124